Pathway: O-Antigen repeat unit biosynthesis - Bifidobacterium scardovii
KEGG pathway bsca00542
Organism: Bifidobacterium scardovii (Prokaryotes > Bacteria > Actinomycetota > Bifidobacterium)
The steps and any description are KEGG's general ones. This genome's genes are matched to them by orthology.
Class: Metabolism > Glycan biosynthesis and metabolism

O-antigen is a repetitive glycan polymer synthesized as the most variable part in the lipopolysaccharide (LPS) biosynthesis (map00541). Structural diversity of O-antigen repeat units results from genetic diversity as summarized here for completely sequenced Escherichia coli genomes, many of which are for pathogenic strains.

Genes
* BBSC_0656: undecaprenyl-phosphate alpha-N-acetylglucosaminyltransferase [K02851; EC 2.7.8.33, 2.7.8.35]
